External stimuli response > toxic compounds > arsenic
Lupinus albus, MapMan bin assignment (PLAZA 5.0)

Identifier: 26.7.2
Parent bin: External stimuli response > toxic compounds
Child terms with annotated genes: External stimuli response > toxic compounds > arsenic > arsenate reductase (ACR2) (1); External stimuli response > toxic compounds > arsenic > arsenate reductase (HAC) (4); External stimuli response > toxic compounds > arsenic > glutathione-mediated detoxification (6); External stimuli response > toxic compounds > arsenic > vacuolar sequestration (3)

External stimuli response > toxic compounds > arsenic > arsenate reductase (ACR2) (1):
Lalb_Chr25g0288931

External stimuli response > toxic compounds > arsenic > arsenate reductase (HAC) (4):
- Lalb_Chr03g0024421
- Lalb_Chr05g0212351
- Lalb_Chr05g0229801
- Lalb_Chr16g0377301

External stimuli response > toxic compounds > arsenic > glutathione-mediated detoxification (6):
- Lalb_Chr02g0153501
- Lalb_Chr06g0171251
- Lalb_Chr20g0113801
- Lalb_Chr20g0113811
- Lalb_Chr21g0307531
- Lalb_Chr25g0289321

External stimuli response > toxic compounds > arsenic > vacuolar sequestration (3):
Lalb_Chr18g0048151, Lalb_Chr18g0055281, Lalb_Chr20g0117781
